Cellular respiration > oxidative phosphorylation > cytochrome c > CCM cytochrome c maturation system (system I) > apocytochrome-heme assembly complex
Actinidia chinensis, MapMan bin assignment (PLAZA 5.0)

Identifier: 2.4.4.2.3
Parent bin: Cellular respiration > oxidative phosphorylation > cytochrome c > CCM cytochrome c maturation system (system I)
Child terms with annotated genes: Cellular respiration > oxidative phosphorylation > cytochrome c > CCM cytochrome c maturation system (system I) > apocytochrome-heme assembly complex > component CcmFn (1); Cellular respiration > oxidative phosphorylation > cytochrome c > CCM cytochrome c maturation system (system I) > apocytochrome-heme assembly complex > component CcmH (1)

Cellular respiration > oxidative phosphorylation > cytochrome c > CCM cytochrome c maturation system (system I) > apocytochrome-heme assembly complex > component CcmFn (1):
- Actinidia31963

Cellular respiration > oxidative phosphorylation > cytochrome c > CCM cytochrome c maturation system (system I) > apocytochrome-heme assembly complex > component CcmH (1):
Actinidia32723
